EMBL GEMs Sulfitobacter noctilucae NB 68: Other Amino Acid Metabolism
Organism: Sulfitobacter noctilucae NB 68
3 reactions and 5 genes.
The model file names no subsystems; reactions are grouped by the subsystem or pathway that their identifiers have in BiGG, VMH, KEGG or MetaCyc, so a group may be only a fragment of its pathway.

1. Choline dehydrogenase (CHOLD), EC 1.1.1.1
   Choline + Nicotinamide adenine dinucleotide -> Betaine aldehyde + H+ + Nicotinamide adenine dinucleotide - reduced  (cytosol)
   Genes: WP_025052491.1 or WP_025053593.1

2. D amino acid oxidase (DALAOX), EC 1.4.3.3
   D-Alanine + H2O + O2 -> Hydrogen peroxide + Ammonium + Pyruvate  (cytosol)
   Genes: WP_037970779.1

3. G glutamyltransferase (GTMLT), EC 2.3.2.2
   L-Alanine + Reduced glutathione -> Cys-Gly + 5 L Glutamyl L alanine  (cytosol)
   Genes: WP_025052002.1 and WP_025052620.1